MapMan bin: Chromatin organisation > post-translational histone modification > histone phosphorylation
Species: Digitaria exilis
Database: MapMan bin assignment (PLAZA 5.0)
Identifier: 12.3.5
Parent bin: Chromatin organisation > post-translational histone modification
Child terms with annotated genes: Chromatin organisation > post-translational histone modification > histone phosphorylation > protein kinase (AURORA) (3); Chromatin organisation > post-translational histone modification > histone phosphorylation > protein kinase (MLK) (13); Chromatin organisation > post-translational histone modification > histone phosphorylation > protein kinase (Haspin) (2)

Chromatin organisation > post-translational histone modification > histone phosphorylation > protein kinase (AURORA) (3):
Dexi5A01G0003420, Dexi5B01G0003460, Dexi9A01G0007510

Chromatin organisation > post-translational histone modification > histone phosphorylation > protein kinase (MLK) (13):
Dexi5B01G0003000, Dexi2A01G0004130, Dexi3B01G0038670, Dexi5A01G0028540, Dexi3A01G0036820, Dexi9A01G0005630, Dexi5B01G0028760, Dexi2A01G0004090, Dexi2B01G0003900, Dexi5A01G0002950, Dexi3A01G0014000, Dexi5B01G0026890, Dexi9B01G0005400

Chromatin organisation > post-translational histone modification > histone phosphorylation > protein kinase (Haspin) (2):
- Dexi2A01G0034590
- Dexi2B01G0033280
